# Spliceosome - Labrus mixtus (cuckoo wrasse) (part 2 of 2)
KEGG pathway lmix03040
Organism: Labrus mixtus (cuckoo wrasse) (Eukaryotes > Animals > Fishes > other Teleostei)
Projected from a reference pathway through KEGG orthologs, so not all of it need apply to this organism.

Genes
* 132956892: U2 spliceosomal RNA [K14277]
* 132956893: U2 spliceosomal RNA [K14277]
* 132956894: U2 spliceosomal RNA [K14277]
* 132956895: U2 spliceosomal RNA [K14277]
* 132956896: U2 spliceosomal RNA [K14277]
* 132956898: U2 spliceosomal RNA [K14277]
* 132956899: U2 spliceosomal RNA [K14277]
* 132956900: U2 spliceosomal RNA [K14277]
* 132956901: U2 spliceosomal RNA [K14277]
* 132956902: U2 spliceosomal RNA [K14277]
* 132956903: U2 spliceosomal RNA [K14277]
* 132956904: U2 spliceosomal RNA [K14277]
* 132956905: U2 spliceosomal RNA [K14277]
* 132956906: U2 spliceosomal RNA [K14277]
* 132956907: U2 spliceosomal RNA [K14277]
* 132956909: U2 spliceosomal RNA [K14277]
* 132956910: U2 spliceosomal RNA [K14277]
* 132956911: U2 spliceosomal RNA [K14277]
* 132956912: U2 spliceosomal RNA [K14277]
* 132956913: U2 spliceosomal RNA [K14277]
* 132956914: U2 spliceosomal RNA [K14277]
* 132956915: U2 spliceosomal RNA [K14277]
* 132956916: U2 spliceosomal RNA [K14277]
* 132956917: U2 spliceosomal RNA [K14277]
* 132956918: U2 spliceosomal RNA [K14277]
* 132956920: U2 spliceosomal RNA [K14277]
* 132956921: U2 spliceosomal RNA [K14277]
* 132956922: U2 spliceosomal RNA [K14277]
* 132956923: U2 spliceosomal RNA [K14277]
* 132956924: U2 spliceosomal RNA [K14277]
* 132956926: U2 spliceosomal RNA [K14277]
* 132956927: U2 spliceosomal RNA [K14277]
* 132956928: U2 spliceosomal RNA [K14277]
* 132956929: U2 spliceosomal RNA [K14277]
* 132956930: U2 spliceosomal RNA [K14277]
* 132956932: U2 spliceosomal RNA [K14277]
* 132956933: U2 spliceosomal RNA [K14277]
* 132956934: U2 spliceosomal RNA [K14277]
* 132956935: U2 spliceosomal RNA [K14277]
* 132956937: U2 spliceosomal RNA [K14277]
* 132956938: U2 spliceosomal RNA [K14277]
* 132956939: U2 spliceosomal RNA [K14277]
* 132956940: U2 spliceosomal RNA [K14277]
* 132956941: U2 spliceosomal RNA [K14277]
* 132956942: U2 spliceosomal RNA [K14277]
* 132956944: U2 spliceosomal RNA [K14277]
* 132956947: U2 spliceosomal RNA [K14277]
* 132956952: U2 spliceosomal RNA [K14277]
* 132956955: U2 spliceosomal RNA [K14277]
* 132956956: U2 spliceosomal RNA [K14277]
* 132956960: U2 spliceosomal RNA [K14277]
* 132956961: U2 spliceosomal RNA [K14277]
* 132956963: U2 spliceosomal RNA [K14277]
* 132956964: U2 spliceosomal RNA [K14277]
* 132956970: U2 spliceosomal RNA [K14277]
* 132956971: U2 spliceosomal RNA [K14277]
* 132957284: U2 spliceosomal RNA [K14277]
* 132957285: U2 spliceosomal RNA [K14277]
* 132957286: U2 spliceosomal RNA [K14277]
* 132957287: U2 spliceosomal RNA [K14277]
* 132957288: U2 spliceosomal RNA [K14277]
* 132957289: U2 spliceosomal RNA [K14277]
* 132957291: U2 spliceosomal RNA [K14277]
* 132957292: U2 spliceosomal RNA [K14277]
* 132957293: U2 spliceosomal RNA [K14277]
* 132957294: U2 spliceosomal RNA [K14277]
* 132957295: U2 spliceosomal RNA [K14277]
* 132957296: U2 spliceosomal RNA [K14277]
* 132957298: U2 spliceosomal RNA [K14277]
* 132957299: U2 spliceosomal RNA [K14277]
* 132957300: U2 spliceosomal RNA [K14277]
* 132957301: U2 spliceosomal RNA [K14277]
* 132957303: U2 spliceosomal RNA [K14277]
* 132957304: U2 spliceosomal RNA [K14277]
* 132957305: U2 spliceosomal RNA [K14277]
* 132957306: U2 spliceosomal RNA [K14277]
* 132957307: U2 spliceosomal RNA [K14277]
* 132957308: U2 spliceosomal RNA [K14277]
* 132957309: U2 spliceosomal RNA [K14277]
* 132957310: U2 spliceosomal RNA [K14277]
* 132957311: U2 spliceosomal RNA [K14277]
* 132957312: U2 spliceosomal RNA [K14277]
* 132957315: U2 spliceosomal RNA [K14277]
* 132957316: U2 spliceosomal RNA [K14277]
* 132957317: U2 spliceosomal RNA [K14277]
* 132957318: U2 spliceosomal RNA [K14277]
* 132957319: U2 spliceosomal RNA [K14277]
* 132957320: U2 spliceosomal RNA [K14277]
* 132957321: U2 spliceosomal RNA [K14277]
* 132957322: U2 spliceosomal RNA [K14277]
* 132957323: U2 spliceosomal RNA [K14277]
* 132957324: U2 spliceosomal RNA [K14277]
* 132957326: U2 spliceosomal RNA [K14277]
* 132957327: U2 spliceosomal RNA [K14277]
* 132957328: U2 spliceosomal RNA [K14277]
* 132957330: U2 spliceosomal RNA [K14277]
* 132957331: U2 spliceosomal RNA [K14277]
* 132957333: U2 spliceosomal RNA [K14277]
* 132957334: U2 spliceosomal RNA [K14277]
* 132957335: U2 spliceosomal RNA [K14277]
* 132957336: U2 spliceosomal RNA [K14277]
* 132957337: U2 spliceosomal RNA [K14277]
* 132957339: U2 spliceosomal RNA [K14277]
* 132957340: U2 spliceosomal RNA [K14277]
* 132957341: U2 spliceosomal RNA [K14277]
* 132957342: U2 spliceosomal RNA [K14277]
* 132957343: U2 spliceosomal RNA [K14277]
* 132957344: U2 spliceosomal RNA [K14277]
* 132957345: U2 spliceosomal RNA [K14277]
* 132957346: U2 spliceosomal RNA [K14277]
* 132957347: U2 spliceosomal RNA [K14277]
* 132957348: U2 spliceosomal RNA [K14277]
* 132957350: U2 spliceosomal RNA [K14277]
* 132957351: U2 spliceosomal RNA [K14277]
* 132957352: U2 spliceosomal RNA [K14277]
* 132957353: U2 spliceosomal RNA [K14277]
* 132957354: U2 spliceosomal RNA [K14277]
* 132957356: U2 spliceosomal RNA [K14277]
* 132957357: U2 spliceosomal RNA [K14277]
* 132957358: U2 spliceosomal RNA [K14277]
* 132957359: U2 spliceosomal RNA [K14277]
* 132957360: U2 spliceosomal RNA [K14277]
* 132957362: U2 spliceosomal RNA [K14277]
* 132957363: U2 spliceosomal RNA [K14277]
* 132957364: U2 spliceosomal RNA [K14277]
* 132957365: U2 spliceosomal RNA [K14277]
* 132957366: U2 spliceosomal RNA [K14277]
* 132957367: U2 spliceosomal RNA [K14277]
* 132957368: U2 spliceosomal RNA [K14277]
* 132957369: U2 spliceosomal RNA [K14277]
* 132957370: U2 spliceosomal RNA [K14277]
* 132957372: U2 spliceosomal RNA [K14277]
* 132957374: U2 spliceosomal RNA [K14277]
* 132957375: U2 spliceosomal RNA [K14277]
* 132957376: U2 spliceosomal RNA [K14277]
* 132957377: U2 spliceosomal RNA [K14277]
* 132957378: U2 spliceosomal RNA [K14277]
* 132957379: U2 spliceosomal RNA [K14277]
* 132957380: U2 spliceosomal RNA [K14277]
* 132957381: U2 spliceosomal RNA [K14277]
* 132957382: U2 spliceosomal RNA [K14277]
* 132957383: U2 spliceosomal RNA [K14277]
* 132957385: U2 spliceosomal RNA [K14277]
* 132957386: U2 spliceosomal RNA [K14277]
* 132957387: U2 spliceosomal RNA [K14277]
* 132957388: U2 spliceosomal RNA [K14277]
* 132957389: U2 spliceosomal RNA [K14277]
* 132957390: U2 spliceosomal RNA [K14277]
* 132957391: U2 spliceosomal RNA [K14277]
* 132957392: U2 spliceosomal RNA [K14277]
* 132957393: U2 spliceosomal RNA [K14277]
* 132957394: U2 spliceosomal RNA [K14277]
* 132957396: U2 spliceosomal RNA [K14277]
* 132957397: U2 spliceosomal RNA [K14277]
* 132957398: U2 spliceosomal RNA [K14277]
* 132957399: U2 spliceosomal RNA [K14277]
* 132957400: U2 spliceosomal RNA [K14277]
* 132957401: U2 spliceosomal RNA [K14277]
* 132957402: U2 spliceosomal RNA [K14277]
* 132957403: U2 spliceosomal RNA [K14277]
* 132957404: U2 spliceosomal RNA [K14277]
* 132957405: U2 spliceosomal RNA [K14277]
* 132957407: U2 spliceosomal RNA [K14277]
* 132957408: U2 spliceosomal RNA [K14277]
* 132957409: U2 spliceosomal RNA [K14277]
* 132957410: U2 spliceosomal RNA [K14277]
* 132957411: U2 spliceosomal RNA [K14277]
* 132957412: U2 spliceosomal RNA [K14277]
* 132957413: U2 spliceosomal RNA [K14277]
* 132957414: U2 spliceosomal RNA [K14277]
* 132957415: U2 spliceosomal RNA [K14277]
* 132957416: U2 spliceosomal RNA [K14277]
* 132957418: U2 spliceosomal RNA [K14277]
* 132957419: U2 spliceosomal RNA [K14277]
* 132957420: U2 spliceosomal RNA [K14277]
* 132957421: U2 spliceosomal RNA [K14277]
* 132957422: U2 spliceosomal RNA [K14277]
* 132957423: U2 spliceosomal RNA [K14277]
* 132957424: U2 spliceosomal RNA [K14277]
* 132957425: U2 spliceosomal RNA [K14277]
* 132957426: U2 spliceosomal RNA [K14277]
* 132957427: U2 spliceosomal RNA [K14277]
* 132957429: U2 spliceosomal RNA [K14277]
* 132957430: U2 spliceosomal RNA [K14277]
* 132957431: U2 spliceosomal RNA [K14277]
* 132957432: U2 spliceosomal RNA [K14277]
* 132957433: U2 spliceosomal RNA [K14277]
* 132957434: U2 spliceosomal RNA [K14277]
* 132957435: U2 spliceosomal RNA [K14277]
* 132957436: U2 spliceosomal RNA [K14277]
* 132957437: U2 spliceosomal RNA [K14277]
* 132957438: U2 spliceosomal RNA [K14277]
* 132957440: U2 spliceosomal RNA [K14277]
* 132957441: U2 spliceosomal RNA [K14277]
* 132957442: U2 spliceosomal RNA [K14277]
* 132957443: U2 spliceosomal RNA [K14277]
* 132957444: U2 spliceosomal RNA [K14277]
* 132957446: U2 spliceosomal RNA [K14277]
* 132957447: U2 spliceosomal RNA [K14277]
* 132957448: U2 spliceosomal RNA [K14277]
* 132957449: U2 spliceosomal RNA [K14277]
* 132957450: U2 spliceosomal RNA [K14277]
* 132957452: U2 spliceosomal RNA [K14277]
* 132957453: U2 spliceosomal RNA [K14277]
* 132957454: U2 spliceosomal RNA [K14277]
* 132957455: U2 spliceosomal RNA [K14277]
* 132957456: U2 spliceosomal RNA [K14277]
* 132957457: U2 spliceosomal RNA [K14277]
* 132957458: U2 spliceosomal RNA [K14277]
* 132957459: U2 spliceosomal RNA [K14277]
* 132957460: U2 spliceosomal RNA [K14277]
* 132957461: U2 spliceosomal RNA [K14277]
* 132957463: U2 spliceosomal RNA [K14277]
* 132957464: U2 spliceosomal RNA [K14277]
* 132957465: U2 spliceosomal RNA [K14277]
* 132957466: U2 spliceosomal RNA [K14277]
* 132957467: U2 spliceosomal RNA [K14277]
* 132957468: U2 spliceosomal RNA [K14277]
* 132957469: U2 spliceosomal RNA [K14277]
* 132957470: U2 spliceosomal RNA [K14277]
* 132957471: U2 spliceosomal RNA [K14277]
* 132957472: U2 spliceosomal RNA [K14277]
* 132957474: U2 spliceosomal RNA [K14277]
* 132957475: U2 spliceosomal RNA [K14277]
* 132957476: U2 spliceosomal RNA [K14277]
* 132957477: U2 spliceosomal RNA [K14277]
* 132957478: U2 spliceosomal RNA [K14277]
* 132957479: U2 spliceosomal RNA [K14277]
* 132957480: U2 spliceosomal RNA [K14277]
* 132957481: U2 spliceosomal RNA [K14277]
* 132957482: U2 spliceosomal RNA [K14277]
* 132957483: U2 spliceosomal RNA [K14277]
* 132957485: U2 spliceosomal RNA [K14277]
* 132957486: U2 spliceosomal RNA [K14277]
* 132957487: U2 spliceosomal RNA [K14277]
* 132957488: U2 spliceosomal RNA [K14277]
* 132957489: U2 spliceosomal RNA [K14277]
* 132957490: U2 spliceosomal RNA [K14277]
* 132957491: U2 spliceosomal RNA [K14277]
* 132957492: U2 spliceosomal RNA [K14277]
* 132957493: U2 spliceosomal RNA [K14277]
* 132957494: U2 spliceosomal RNA [K14277]
* 132957496: U2 spliceosomal RNA [K14277]
* 132957497: U2 spliceosomal RNA [K14277]
* 132957498: U2 spliceosomal RNA [K14277]
* 132957499: U2 spliceosomal RNA [K14277]
* 132957500: U2 spliceosomal RNA [K14277]
* 132972145: U2 spliceosomal RNA [K14277]
* 132976237: U2 spliceosomal RNA [K14277]
* 132981068: U2 spliceosomal RNA [K14277]
* 132981079: U2 spliceosomal RNA [K14277]
* 132981091: U2 spliceosomal RNA [K14277]
* 132981103: U2 spliceosomal RNA [K14277]
* 132981116: U2 spliceosomal RNA [K14277]
* 132981127: U2 spliceosomal RNA [K14277]
* 132981139: U2 spliceosomal RNA [K14277]
* 132981151: U2 spliceosomal RNA [K14277]
* 132981162: U2 spliceosomal RNA [K14277]
* 132985872: U2 spliceosomal RNA [K14277]
* 132987649: U2 spliceosomal RNA [K14277]
* 132988924: U2 spliceosomal RNA [K14277]
* 132991736: U2 spliceosomal RNA [K14277]
* 132991742: U2 spliceosomal RNA [K14277]
* 132973633: U4 spliceosomal RNA [K14278]
* 132973636: U4 spliceosomal RNA [K14278]
* 132982605: U4 spliceosomal RNA [K14278]
* 132982606: U4 spliceosomal RNA [K14278]
* 132982611: U4 spliceosomal RNA [K14278]
* 132982615: U4 spliceosomal RNA [K14278]
* 132982616: U4 spliceosomal RNA [K14278]
* 132982617: U4 spliceosomal RNA [K14278]
* 132982618: U4 spliceosomal RNA [K14278]
* 132982619: U4 spliceosomal RNA [K14278]
* 132982620: U4 spliceosomal RNA [K14278]
* 132982621: U4 spliceosomal RNA [K14278]
* 132982622: U4 spliceosomal RNA [K14278]
* 132982624: U4 spliceosomal RNA [K14278]
* 132982626: U4 spliceosomal RNA [K14278]
* 132982627: U4 spliceosomal RNA [K14278]
* 132982628: U4 spliceosomal RNA [K14278]
* 132982629: U4 spliceosomal RNA [K14278]
* 132982630: U4 spliceosomal RNA [K14278]
* 132982631: U4 spliceosomal RNA [K14278]
* 132982632: U4 spliceosomal RNA [K14278]
* 132982633: U4 spliceosomal RNA [K14278]
* 132982634: U4 spliceosomal RNA [K14278]
* 132982635: U4 spliceosomal RNA [K14278]
* 132982636: U4 spliceosomal RNA [K14278]
* 132982637: U4 spliceosomal RNA [K14278]
* 132982638: U4 spliceosomal RNA [K14278]
* 132982640: U4 spliceosomal RNA [K14278]
* 132982641: U4 spliceosomal RNA [K14278]
* 132982642: U4 spliceosomal RNA [K14278]
* 132982643: U4 spliceosomal RNA [K14278]
* 132982644: U4 spliceosomal RNA [K14278]
* 132982645: U4 spliceosomal RNA [K14278]
* 132982646: U4 spliceosomal RNA [K14278]
* 132982647: U4 spliceosomal RNA [K14278]
* 132982648: U4 spliceosomal RNA [K14278]
* 132982649: U4 spliceosomal RNA [K14278]
* 132982650: U4 spliceosomal RNA [K14278]
* 132982651: U4 spliceosomal RNA [K14278]
* 132982652: U4 spliceosomal RNA [K14278]
* 132982653: U4 spliceosomal RNA [K14278]
* 132982654: U4 spliceosomal RNA [K14278]
* 132982656: U4 spliceosomal RNA [K14278]
* 132982657: U4 spliceosomal RNA [K14278]
* 132982658: U4 spliceosomal RNA [K14278]
* 132982659: U4 spliceosomal RNA [K14278]
* 132982660: U4 spliceosomal RNA [K14278]
* 132982661: U4 spliceosomal RNA [K14278]
* 132982662: U4 spliceosomal RNA [K14278]
* 132982663: U4 spliceosomal RNA [K14278]
* 132982664: U4 spliceosomal RNA [K14278]
* 132982665: U4 spliceosomal RNA [K14278]
* 132956020: U5 spliceosomal RNA [K14279]
* 132956021: U5 spliceosomal RNA [K14279]
* 132956022: U5 spliceosomal RNA [K14279]
* 132956023: U5 spliceosomal RNA [K14279]
* 132956024: U5 spliceosomal RNA [K14279]
* 132956025: U5 spliceosomal RNA [K14279]
* 132956026: U5 spliceosomal RNA [K14279]
* 132956027: U5 spliceosomal RNA [K14279]
* 132956032: U5 spliceosomal RNA [K14279]
* 132956033: U5 spliceosomal RNA [K14279]
* 132980994: U5 spliceosomal RNA [K14279]
* 132980995: U5 spliceosomal RNA [K14279]
* 132980996: U5 spliceosomal RNA [K14279]
* 132980997: U5 spliceosomal RNA [K14279]
* 132980998: U5 spliceosomal RNA [K14279]
* 132981000: U5 spliceosomal RNA [K14279]
* 132981001: U5 spliceosomal RNA [K14279]
* 132981002: U5 spliceosomal RNA [K14279]
* 132981003: U5 spliceosomal RNA [K14279]
* 132981004: U5 spliceosomal RNA [K14279]
* 132981005: U5 spliceosomal RNA [K14279]
* 132981006: U5 spliceosomal RNA [K14279]
* 132981007: U5 spliceosomal RNA [K14279]
* 132981008: U5 spliceosomal RNA [K14279]
* 132981009: U5 spliceosomal RNA [K14279]
* 132981011: U5 spliceosomal RNA [K14279]
* 132981012: U5 spliceosomal RNA [K14279]
* 132981013: U5 spliceosomal RNA [K14279]
* 132981014: U5 spliceosomal RNA [K14279]
* 132981016: U5 spliceosomal RNA [K14279]
* 132981017: U5 spliceosomal RNA [K14279]
* 132981018: U5 spliceosomal RNA [K14279]
* 132981019: U5 spliceosomal RNA [K14279]
* 132981020: U5 spliceosomal RNA [K14279]
* 132981021: U5 spliceosomal RNA [K14279]
* 132981023: U5 spliceosomal RNA [K14279]
* 132981024: U5 spliceosomal RNA [K14279]
* 132981025: U5 spliceosomal RNA [K14279]
* 132981026: U5 spliceosomal RNA [K14279]
* 132981027: U5 spliceosomal RNA [K14279]
* 132981028: U5 spliceosomal RNA [K14279]
* 132981029: U5 spliceosomal RNA [K14279]
* 132981030: U5 spliceosomal RNA [K14279]
* 132981032: U5 spliceosomal RNA [K14279]
* 132981033: U5 spliceosomal RNA [K14279]
* 132981035: U5 spliceosomal RNA [K14279]
* 132981036: U5 spliceosomal RNA [K14279]
* 132981037: U5 spliceosomal RNA [K14279]
* 132981038: U5 spliceosomal RNA [K14279]
* 132981039: U5 spliceosomal RNA [K14279]
* 132981040: U5 spliceosomal RNA [K14279]
* 132981041: U5 spliceosomal RNA [K14279]
* 132981042: U5 spliceosomal RNA [K14279]
* 132981043: U5 spliceosomal RNA [K14279]
* 132981044: U5 spliceosomal RNA [K14279]
* 132981046: U5 spliceosomal RNA [K14279]
* 132981047: U5 spliceosomal RNA [K14279]
* 132981048: U5 spliceosomal RNA [K14279]
* 132981049: U5 spliceosomal RNA [K14279]
* 132981050: U5 spliceosomal RNA [K14279]
* 132981051: U5 spliceosomal RNA [K14279]
* 132981052: U5 spliceosomal RNA [K14279]
* 132981053: U5 spliceosomal RNA [K14279]
* 132981054: U5 spliceosomal RNA [K14279]
* 132981055: U5 spliceosomal RNA [K14279]
* 132981058: U5 spliceosomal RNA [K14279]
* 132981059: U5 spliceosomal RNA [K14279]
* 132981060: U5 spliceosomal RNA [K14279]
* 132981061: U5 spliceosomal RNA [K14279]
* 132981062: U5 spliceosomal RNA [K14279]
* 132981063: U5 spliceosomal RNA [K14279]
* 132981064: U5 spliceosomal RNA [K14279]
* 132981065: U5 spliceosomal RNA [K14279]
* 132981066: U5 spliceosomal RNA [K14279]
* 132981067: U5 spliceosomal RNA [K14279]
* 132981069: U5 spliceosomal RNA [K14279]
* 132981070: U5 spliceosomal RNA [K14279]
* 132981071: U5 spliceosomal RNA [K14279]
* 132981072: U5 spliceosomal RNA [K14279]
* 132981073: U5 spliceosomal RNA [K14279]
* 132981074: U5 spliceosomal RNA [K14279]
* 132981075: U5 spliceosomal RNA [K14279]
* 132981076: U5 spliceosomal RNA [K14279]
* 132981077: U5 spliceosomal RNA [K14279]
* 132981078: U5 spliceosomal RNA [K14279]
* 132981080: U5 spliceosomal RNA [K14279]
* 132981081: U5 spliceosomal RNA [K14279]
* 132981082: U5 spliceosomal RNA [K14279]
* 132981084: U5 spliceosomal RNA [K14279]
* 132981085: U5 spliceosomal RNA [K14279]
* 132981086: U5 spliceosomal RNA [K14279]
* 132981087: U5 spliceosomal RNA [K14279]
* 132981088: U5 spliceosomal RNA [K14279]
* 132981089: U5 spliceosomal RNA [K14279]
* 132981090: U5 spliceosomal RNA [K14279]
* 132981092: U5 spliceosomal RNA [K14279]
* 132981093: U5 spliceosomal RNA [K14279]
* 132981094: U5 spliceosomal RNA [K14279]
* 132981095: U5 spliceosomal RNA [K14279]
* 132981096: U5 spliceosomal RNA [K14279]
* 132981097: U5 spliceosomal RNA [K14279]
* 132981098: U5 spliceosomal RNA [K14279]
* 132981100: U5 spliceosomal RNA [K14279]
* 132981101: U5 spliceosomal RNA [K14279]
* 132981102: U5 spliceosomal RNA [K14279]
* 132981104: U5 spliceosomal RNA [K14279]
* 132981105: U5 spliceosomal RNA [K14279]
* 132981106: U5 spliceosomal RNA [K14279]
* 132981107: U5 spliceosomal RNA [K14279]
* 132981108: U5 spliceosomal RNA [K14279]
* 132981110: U5 spliceosomal RNA [K14279]
* 132981111: U5 spliceosomal RNA [K14279]
* 132981112: U5 spliceosomal RNA [K14279]
* 132981113: U5 spliceosomal RNA [K14279]
* 132981114: U5 spliceosomal RNA [K14279]
* 132981117: U5 spliceosomal RNA [K14279]
* 132981118: U5 spliceosomal RNA [K14279]
* 132981119: U5 spliceosomal RNA [K14279]
* 132981120: U5 spliceosomal RNA [K14279]
* 132981121: U5 spliceosomal RNA [K14279]
* 132981122: U5 spliceosomal RNA [K14279]
* 132981123: U5 spliceosomal RNA [K14279]
* 132981124: U5 spliceosomal RNA [K14279]
* 132981125: U5 spliceosomal RNA [K14279]
* 132981126: U5 spliceosomal RNA [K14279]
* 132981128: U5 spliceosomal RNA [K14279]
* 132981129: U5 spliceosomal RNA [K14279]
* 132981130: U5 spliceosomal RNA [K14279]
* 132981132: U5 spliceosomal RNA [K14279]
* 132981133: U5 spliceosomal RNA [K14279]
* 132981134: U5 spliceosomal RNA [K14279]
* 132981135: U5 spliceosomal RNA [K14279]
* 132981136: U5 spliceosomal RNA [K14279]
* 132981137: U5 spliceosomal RNA [K14279]
* 132981138: U5 spliceosomal RNA [K14279]
* 132981140: U5 spliceosomal RNA [K14279]
* 132981141: U5 spliceosomal RNA [K14279]
* 132981142: U5 spliceosomal RNA [K14279]
* 132981143: U5 spliceosomal RNA [K14279]
* 132981144: U5 spliceosomal RNA [K14279]
* 132981145: U5 spliceosomal RNA [K14279]
* 132981146: U5 spliceosomal RNA [K14279]
* 132981148: U5 spliceosomal RNA [K14279]
* 132981149: U5 spliceosomal RNA [K14279]
* 132981150: U5 spliceosomal RNA [K14279]
* 132981152: U5 spliceosomal RNA [K14279]
* 132981153: U5 spliceosomal RNA [K14279]
* 132981154: U5 spliceosomal RNA [K14279]
* 132981155: U5 spliceosomal RNA [K14279]
* 132981156: U5 spliceosomal RNA [K14279]
* 132981157: U5 spliceosomal RNA [K14279]
* 132981158: U5 spliceosomal RNA [K14279]
* 132981159: U5 spliceosomal RNA [K14279]
* 132981160: U5 spliceosomal RNA [K14279]
* 132981161: U5 spliceosomal RNA [K14279]
* 132981164: U5 spliceosomal RNA [K14279]
* 132981165: U5 spliceosomal RNA [K14279]
* 132981166: U5 spliceosomal RNA [K14279]
* 132981167: U5 spliceosomal RNA [K14279]
* 132981168: U5 spliceosomal RNA [K14279]
* 132981169: U5 spliceosomal RNA [K14279]
* 132981170: U5 spliceosomal RNA [K14279]
* 132981171: U5 spliceosomal RNA [K14279]
* 132981172: U5 spliceosomal RNA [K14279]
* 132981173: U5 spliceosomal RNA [K14279]
* 132981176: U5 spliceosomal RNA [K14279]
* 132981177: U5 spliceosomal RNA [K14279]
* 132981178: U5 spliceosomal RNA [K14279]
* 132981179: U5 spliceosomal RNA [K14279]
* 132981180: U5 spliceosomal RNA [K14279]
* 132981181: U5 spliceosomal RNA [K14279]
* 132981182: U5 spliceosomal RNA [K14279]
* 132981183: U5 spliceosomal RNA [K14279]
* 132981184: U5 spliceosomal RNA [K14279]
* 132981185: U5 spliceosomal RNA [K14279]
* 132981186: U5 spliceosomal RNA [K14279]
* 132981187: U5 spliceosomal RNA [K14279]
* 132981188: U5 spliceosomal RNA [K14279]
* 132981189: U5 spliceosomal RNA [K14279]
* 132981191: U5 spliceosomal RNA [K14279]
* 132981192: U5 spliceosomal RNA [K14279]
* 132981193: U5 spliceosomal RNA [K14279]
* 132981194: U5 spliceosomal RNA [K14279]
* 132981195: U5 spliceosomal RNA [K14279]
* 132981196: U5 spliceosomal RNA [K14279]
* 132981197: U5 spliceosomal RNA [K14279]
* 132981198: U5 spliceosomal RNA [K14279]
* 132981199: U5 spliceosomal RNA [K14279]
* 132981200: U5 spliceosomal RNA [K14279]
* 132981201: U5 spliceosomal RNA [K14279]
* 132981202: U5 spliceosomal RNA [K14279]
* 132981203: U5 spliceosomal RNA [K14279]
* 132981204: U5 spliceosomal RNA [K14279]
* 132981205: U5 spliceosomal RNA [K14279]
* 132981206: U5 spliceosomal RNA [K14279]
* 132981207: U5 spliceosomal RNA [K14279]
* 132981208: U5 spliceosomal RNA [K14279]
* 132981209: U5 spliceosomal RNA [K14279]
* 132981210: U5 spliceosomal RNA [K14279]
* 132981211: U5 spliceosomal RNA [K14279]
* 132981212: U5 spliceosomal RNA [K14279]
* 132981213: U5 spliceosomal RNA [K14279]
* 132981214: U5 spliceosomal RNA [K14279]
* 132981215: U5 spliceosomal RNA [K14279]
* 132981217: U5 spliceosomal RNA [K14279]
* 132981218: U5 spliceosomal RNA [K14279]
* 132981219: U5 spliceosomal RNA [K14279]
* 132981220: U5 spliceosomal RNA [K14279]
* 132981221: U5 spliceosomal RNA [K14279]
* 132981222: U5 spliceosomal RNA [K14279]
* 132981223: U5 spliceosomal RNA [K14279]
* 132981224: U5 spliceosomal RNA [K14279]
* 132981225: U5 spliceosomal RNA [K14279]
* 132981226: U5 spliceosomal RNA [K14279]
* 132981228: U5 spliceosomal RNA [K14279]
* 132981229: U5 spliceosomal RNA [K14279]
* 132981230: U5 spliceosomal RNA [K14279]
* 132981231: U5 spliceosomal RNA [K14279]
* 132981233: U5 spliceosomal RNA [K14279]
* 132981234: U5 spliceosomal RNA [K14279]
* 132981235: U5 spliceosomal RNA [K14279]
* 132981236: U5 spliceosomal RNA [K14279]
* 132981237: U5 spliceosomal RNA [K14279]
* 132981238: U5 spliceosomal RNA [K14279]
* 132981239: U5 spliceosomal RNA [K14279]
* 132981240: U5 spliceosomal RNA [K14279]
* 132981241: U5 spliceosomal RNA [K14279]
* 132981242: U5 spliceosomal RNA [K14279]
* 132981243: U5 spliceosomal RNA [K14279]
* 132981244: U5 spliceosomal RNA [K14279]
* 132981245: U5 spliceosomal RNA [K14279]
* 132981246: U5 spliceosomal RNA [K14279]
* 132981247: U5 spliceosomal RNA [K14279]
* 132981249: U5 spliceosomal RNA [K14279]
* 132981250: U5 spliceosomal RNA [K14279]
* 132981251: U5 spliceosomal RNA [K14279]
* 132981252: U5 spliceosomal RNA [K14279]
* 132981253: U5 spliceosomal RNA [K14279]
* 132981254: U5 spliceosomal RNA [K14279]
* 132981255: U5 spliceosomal RNA [K14279]
* 132981256: U5 spliceosomal RNA [K14279]
* 132981257: U5 spliceosomal RNA [K14279]
* 132981258: U5 spliceosomal RNA [K14279]
* 132981259: U5 spliceosomal RNA [K14279]
* 132981260: U5 spliceosomal RNA [K14279]
* 132981261: U5 spliceosomal RNA [K14279]
* 132981262: U5 spliceosomal RNA [K14279]
* 132981263: U5 spliceosomal RNA [K14279]
* 132981265: U5 spliceosomal RNA [K14279]
* 132981266: U5 spliceosomal RNA [K14279]
* 132981267: U5 spliceosomal RNA [K14279]
* 132981268: U5 spliceosomal RNA [K14279]
* 132981269: U5 spliceosomal RNA [K14279]
* 132981270: U5 spliceosomal RNA [K14279]
* 132981271: U5 spliceosomal RNA [K14279]
* 132981272: U5 spliceosomal RNA [K14279]
* 132981273: U5 spliceosomal RNA [K14279]
* 132981274: U5 spliceosomal RNA [K14279]
* 132981275: U5 spliceosomal RNA [K14279]
* 132981276: U5 spliceosomal RNA [K14279]
* 132981277: U5 spliceosomal RNA [K14279]
* 132981278: U5 spliceosomal RNA [K14279]
* 132981279: U5 spliceosomal RNA [K14279]
* 132981281: U5 spliceosomal RNA [K14279]
* 132981282: U5 spliceosomal RNA [K14279]
* 132981283: U5 spliceosomal RNA [K14279]
* 132981284: U5 spliceosomal RNA [K14279]
* 132981285: U5 spliceosomal RNA [K14279]
* 132981286: U5 spliceosomal RNA [K14279]
* 132981287: U5 spliceosomal RNA [K14279]
* 132981288: U5 spliceosomal RNA [K14279]
* 132981289: U5 spliceosomal RNA [K14279]
* 132981290: U5 spliceosomal RNA [K14279]
* 132981291: U5 spliceosomal RNA [K14279]
* 132981292: U5 spliceosomal RNA [K14279]
* 132981293: U5 spliceosomal RNA [K14279]
* 132981294: U5 spliceosomal RNA [K14279]
* 132981295: U5 spliceosomal RNA [K14279]
* 132981296: U5 spliceosomal RNA [K14279]
* 132981297: U5 spliceosomal RNA [K14279]
* 132981298: U5 spliceosomal RNA [K14279]
* 132981299: U5 spliceosomal RNA [K14279]
* 132981300: U5 spliceosomal RNA [K14279]
* 132981302: U5 spliceosomal RNA [K14279]
* 132981303: U5 spliceosomal RNA [K14279]
* 132981304: U5 spliceosomal RNA [K14279]
* 132981305: U5 spliceosomal RNA [K14279]
* 132981306: U5 spliceosomal RNA [K14279]
* 132981307: U5 spliceosomal RNA [K14279]
* 132981308: U5 spliceosomal RNA [K14279]
* 132981309: U5 spliceosomal RNA [K14279]
* 132981310: U5 spliceosomal RNA [K14279]
* 132981311: U5 spliceosomal RNA [K14279]
* 132981312: U5 spliceosomal RNA [K14279]
* 132981313: U5 spliceosomal RNA [K14279]
* 132981314: U5 spliceosomal RNA [K14279]
* 132981315: U5 spliceosomal RNA [K14279]
* 132981316: U5 spliceosomal RNA [K14279]
* 132981318: U5 spliceosomal RNA [K14279]
* 132981319: U5 spliceosomal RNA [K14279]
* 132981327: U5 spliceosomal RNA [K14279]
* 132981331: U5 spliceosomal RNA [K14279]
* 132981333: U5 spliceosomal RNA [K14279]
* 132981334: U5 spliceosomal RNA [K14279]
* 132981335: U5 spliceosomal RNA [K14279]
* 132981336: U5 spliceosomal RNA [K14279]
* 132981337: U5 spliceosomal RNA [K14279]
* 132981338: U5 spliceosomal RNA [K14279]
* 132981339: U5 spliceosomal RNA [K14279]
* 132981340: U5 spliceosomal RNA [K14279]
* 132981341: U5 spliceosomal RNA [K14279]
* 132981342: U5 spliceosomal RNA [K14279]
* 132981345: U5 spliceosomal RNA [K14279]
* 132981346: U5 spliceosomal RNA [K14279]
* 132981347: U5 spliceosomal RNA [K14279]
* 132981348: U5 spliceosomal RNA [K14279]
* 132981349: U5 spliceosomal RNA [K14279]
* 132990455: U5 spliceosomal RNA [K14279]
* 132975042: U6 spliceosomal RNA [K14280]
* 132978271: U6 spliceosomal RNA [K14280]
* 132978284: U6 spliceosomal RNA [K14280]
* 132978285: U6 spliceosomal RNA [K14280]
* 132993831: U6 spliceosomal RNA [K14280]
* 132993844: U6 spliceosomal RNA [K14280]
* casc3 (132995594): protein CASC3 [K14323]
* rp9 (132991197): (RefSeq) retinitis pigmentosa 9 protein [K19604]
* srsf9 (132992662): (RefSeq) serine/arginine-rich splicing factor 9 [K21123]
* cwc25 (132981852): (RefSeq) pre-mRNA-splicing factor CWC25 homolog [K28450]
* yju2 (132993172): (RefSeq) splicing factor YJU2 [K28527]
